Gut microbiome atlas model msp_0515: Butanoate metabolism
Organism: unclassified Clostridium (metagenomic species pangenome msp_0515)
13 reactions.
The model file names no subsystems; reactions are grouped by the subsystem or pathway that their identifiers have in BiGG, VMH, KEGG or MetaCyc, so a group may be only a fragment of its pathway.

1. butyraldehyde:NAD+ oxidoreductase (CoA-acetylating) (rxn00869), EC 1.2.1.10, 1.2.1.57
   NAD + CoA + Butanal => NADH + H+ + Butyryl-CoA  (cytosol)

2. Butanoyl-CoA:orthophosphate butanoyltransferase (rxn00871), EC 2.3.1.19
   Phosphate + H+ + Butyryl-CoA <=> CoA + Butanoylphosphate  (cytosol)

3. ATP:butyrate 1-phosphotransferase (rxn01236), EC 2.7.2.7
   ADP + Butanoylphosphate => ATP + H+ + Butyrate  (cytosol)

4. 4-Hydroxybutanoate:NAD+ oxidoreductase (rxn01201), EC 1.1.1.61
   NADH + H+ + 4-Oxobutanoate => NAD + 4-Hydroxybutanoate  (cytosol)

5. acetyl-CoA: 4-hydroxybutanoate CoA transferase (rxn03641), EC 2.8.3.-
   Acetyl-CoA + 4-Hydroxybutanoate <=> Acetate + 4-Hydroxybutyryl-CoA  (cytosol)

6. 4-hydroxybutyryl-CoA dehydratase (rxn03642), EC 4.2.1.120
   4-Hydroxybutyryl-CoA <=> H2O + 3-Butenoyl-CoA  (cytosol)

7. Vinylacetyl-CoA delta3-delta2-isomerase (rxn02171), EC 5.3.3.3
   3-Butenoyl-CoA <=> Crotonyl-CoA  (cytosol)

8. Acetoin:NAD+ oxidoreductase (rxn01685), EC 1.1.1.5, 1.1.1.4
   NADH + H+ + DTYL => NAD + ACTN  (cytosol)

9. (S,S)-Butane-2,3-diol:NAD+ oxidoreductase (rxn01686), EC 1.1.1.76
   NADH + H+ + ACTN => NAD + (S,S)-2,3-Butanediol  (cytosol)

10. (R,R)-Butane-2,3-diol:NAD+ oxidoreductase (rxn02112), EC 1.1.1.4
   NAD + BDOH <=> NADH + H+ + ACTN  (cytosol)

11. rxn02527, EC 1.1.1.-
   NADH + H+ + Butanal => NAD + n-Butanol  (cytosol)

12. rxn02528, EC 1.1.1.-
   NADPH + H+ + Butanal <=> NADP + n-Butanol  (cytosol)

13. 3-Butyn-1-al:NAD+ oxidoreductase (rxn03468), EC 1.2.1.3
   H2O + NAD + 3-Butyn-1-al => NADH + 2 H+ + 3-Butynoate  (cytosol)